A KEGG organism pathway
Organism: Chlamydia felis Fe/C-56 (Prokaryotes > Bacteria > Chlamydiota > Chlamydia)
Genes are placed on KEGG's reference pathway by orthology. The organism may not use every step.

## Genes
- yscC (CF0965): type III secretion general secretion pathway protein D [K03219]
- lcrE (CF0549): low calcium response protein E [K04058]
- fliF1 (CF0079): type III secretion flagellar biosynthesis M-ring protein [K03222]
- fliP (CF0076): type III secretion flagellar biosynthesis inner membrane protein [K03226]
- fliQ (CF0075): type III secretion flagellar biosynthesis inner membrane protein [K03227]
- fliR (CF0074): type III secretion flagellar biosynthesis inner membrane protein [K03228]
- yscU (CF0547): type III secretory flagellar biosynthesis Yop translocation protein U [K03229]
- lcrD (CF0548): type III secretory flagellar biosynthesis [K03230]
- fliI1 (CF0970): type III secretory flagellar biosynthesis ATP synthase [K03224; EC 7.4.2.8]
- fliO (CF0077): type III secretion flagellar biosynthesis translocase [K03223]
- gspD (CF0066): general secretion pathway protein D [K02453]
- gspF (CF0068): general secretion pathway protein F [K02455]
- gspE (CF0067): general secretion pathway protein E [K02454; EC 7.4.2.8]
- secDF (CF0828): protein export proteins SecD/SecF fusion [K12257]
- secE (CF0314): preprotein translocase SecE chain [K03073]
- CF0693 (BAE81465.1): conserved hypothetical protein [K03075]
- secY (CF0895): preprotein translocase SecY chain [K03076]
- yajC (CF0131): preprotein translocase [K03210]
- imp1 (CF0535): inner membrane protein [K03217]
- secA1 (CF0089): preprotein translocase secA subunit [K03070; EC 7.4.2.8]
- ftsY (CF0228): cell division related signal recognition particle GTPase [K03110]
- ffh (CF0353): signal recognition particle GTPase [K03106; EC 3.6.5.4]

The pathway described above: Bacterial secretion system - Chlamydia felis Fe/C-56
KEGG pathway cfe03070
Class: Environmental Information Processing > Membrane transport
